Glutathione metabolism in Botryosphaeria dothidea

Class: Sulfur metabolism. Proteins placed by automatic annotation (unreviewed entries).

Member: glutathione gamma-glutamate hydrolase (EC 3.4.19.13); gamma-glutamyltransferase (EC 2.3.2.2). Genes: GTA08_BOTSDO02947 (A0A8H4IYS5)
  glutathione + H2O = L-cysteinylglycine + L-glutamate [RHEA:28807]
  an S-substituted glutathione + H2O = an S-substituted L-cysteinylglycine + L-glutamate [RHEA:59468]
  an N-terminal (5-L-glutamyl)-[peptide] + an alpha-amino acid = 5-L-glutamyl amino acid + an N-terminal L-alpha-aminoacyl-[peptide] [RHEA:23904]
